Protein ubiquitination in Aspergillus sclerotiicarbonarius CBS 121057

Class: Protein modification. Proteins placed by automatic annotation (unreviewed entries).

Member: glutathione transferase (EC 2.5.1.18); glutathione dehydrogenase (ascorbate) (EC 1.8.5.1). Genes: BO78DRAFT_461002 (A0A319E9D4)
  RX + glutathione = an S-substituted glutathione + a halide anion + H(+) [RHEA:16437]
  L-dehydroascorbate + 2 glutathione = glutathione disulfide + L-ascorbate [RHEA:24424]
Other members. Genes: BO78DRAFT_226725 (A0A319DWN0), BO78DRAFT_242657 (A0A319DWT4), BO78DRAFT_391735 (A0A319DX20), BO78DRAFT_225976 (A0A319DY72), BO78DRAFT_471691 (A0A319E717), BO78DRAFT_407305 (A0A319E9Y9), BO78DRAFT_320542 (A0A319ECW8), BO78DRAFT_395982 (A0A319ED18), BO78DRAFT_407970 (A0A319ED42), BO78DRAFT_309348 (A0A319EH64), BO78DRAFT_394561 (A0A319EIC2), BO78DRAFT_393778 (A0A319EKK9), BO78DRAFT_393382 (A0A319EQ35), BO78DRAFT_394596 (A0A319EQX2), BO78DRAFT_181435 (A0A319ESB5), BO78DRAFT_425730 (A0A319FNG7)
